Organism: Arabidopsis thaliana
Source: MapMan bin assignment (PLAZA 5.0)

Genes assigned to this bin (3):
- AT3G09700 (Chaperone DnaJ-domain superfamily protein)
- AT2G35795 (Chaperone DnaJ-domain superfamily protein)
- AT5G03030 (Chaperone DnaJ-domain superfamily protein)

MapMan bin: Protein translocation > mitochondrion > inner mitochondrion membrane TIM translocation system > component Pam18
Identifier: 23.2.3.2
Parent bin: Protein translocation > mitochondrion > inner mitochondrion membrane TIM translocation system
